Organism: Musa acuminata
Source: MapMan bin assignment (PLAZA 5.0)

Component RPSa (5):
Ma01_g15210, Ma05_g16500, Ma05_g24960, Ma08_g30970, Ma11_g13570

Component RPS9 (5):
Ma01_g06640 Ma02_g08870 Ma08_g09880 Ma08_g30680 Ma11_g14330

Component RPS10 (7):
Ma01_g10250 Ma02_g10090 Ma03_g23540 Ma08_g07860 Ma08_g33090 Ma11_g10360 Ma11_g13400

Component RPS11 (6):
Ma03_g12970 Ma04_g27000 Ma06_g22450 Ma06_g37130 Ma07_g22410 Ma09_g08790

Component RPS12 (6):
Ma01_g08150, Ma04_g38160, Ma11_g12990, Ma11_g24100, Ma02_g03270, Ma02_g03280

Component RPS13 (3):
Ma01_g09940 Ma01_g21880 Ma06_g03280

Component RPS14 (5):
Ma09_g02160, Ma03_g20100, Ma06_g08650, Ma02_g22280, Ma09_g02500

Component RPS15 (4):
Ma05_g24650, Ma06_g24710, Ma07_g11890, Ma07_g22260

Component RPS15a (6):
Ma03_g20970, Ma05_g08080, Ma06_g06720, Ma07_g10220, Ma09_g29030, Ma10_g06100

Component RPS16 (5):
Ma02_g23940, Ma03_g22300, Ma01_g14950, Ma06_g12020, Ma03_g01510

Component RPS17 (5):
Ma04_g20840, Ma04_g35670, Ma05_g09940, Ma08_g12170, Ma11_g02570

Component RPS2 (4):
Ma09_g19070, Ma01_g06480, Ma02_g09740, Ma01_g16380

Component RPS18 (4):
Ma04_g27950, Ma08_g02990, Ma09_g26220, Ma07_g01530

Component RPS19 (4):
Ma06_g36810, Ma09_g09010, Ma09_g27400, Ma10_g18300

Component RPS20 (4):
Ma07_g06580, Ma01_g13040, Ma03_g11150, Ma10_g08520

Component RPS21 (3):
Ma03_g25220, Ma05_g29390, Ma11_g23820

Component RPS23 (7):
Ma02_g24810 Ma02_g24920 Ma03_g01040 Ma03_g01060 Ma04_g17690 Ma05_g14700 Ma10_g20410

Component RPS24 (5):
Ma02_g17430, Ma04_g37480, Ma06_g07140, Ma09_g29390, Ma10_g00610

Component RPS25 (5):
Ma07_g03400, Ma03_g02810, Ma01_g20380, Ma10_g15740, Ma02_g22260

Component RPS26 (4):
Ma10_g13360 Ma06_g24430 Ma03_g18940 Ma06_g17110

Component RPS27 (8):
Ma06_g17850, Ma11_g14090, Ma03_g19400, Ma10_g12400, Ma11_g18070, Ma07_g24070, Ma11_g18420, Ma06_g12360

Component RPS27a (6):
Ma01_g17420 Ma03_g08360 Ma08_g22960 Ma08_g30330 Ma11_g10700 Ma11_g12580

Component RPS3 (4):
Ma03_g20990, Ma05_g25530, Ma07_g19900, Ma10_g29570

Component RPS28 (5):
Ma04_g17760, Ma04_g28740, Ma04_g35170, Ma05_g14780, Ma09_g25820

Component RPS29 (6):
Ma10_g11660 Ma01_g21070 Ma06_g09440 Ma06_g25320 Ma06_g18340 Ma03_g19680

Component RPS30 (4):
Ma04_g00840, Ma04_g08690, Ma06_g00370, Ma06_g37630

Associated component RACK1 (4):
Ma04_g25270 Ma01_g05430 Ma05_g09750 Ma02_g16340

Component RPS3a (4):
Ma01_g15930, Ma03_g31280, Ma05_g08390, Ma06_g26520

Component RPS4 (5):
Ma02_g03590, Ma03_g00680, Ma03_g25210, Ma05_g29380, Ma11_g23830

Component RPS5 (5):
Ma02_g02320 Ma05_g27610 Ma08_g00940 Ma08_g08570 Ma11_g13860

Component RPS6 (5):
Ma03_g01590 Ma06_g11820 Ma02_g24120 Ma10_g19160 Ma08_g17550

Component RPS7 (5):
Ma05_g30410, Ma06_g17260, Ma09_g04520, Ma10_g13230, Ma11_g23120

Component RPS8 (5):
Ma06_g22380, Ma08_g16370, Ma06_g08170, Ma06_g29560, Ma09_g07060

MapMan bin: Protein biosynthesis > ribosome biogenesis > small ribosomal subunit (SSU) > SSU proteome
Identifier: 17.1.3.1
Parent bin: Protein biosynthesis > ribosome biogenesis > small ribosomal subunit (SSU)
Child terms with annotated genes: Protein biosynthesis > ribosome biogenesis > small ribosomal subunit (SSU) > SSU proteome > component RPSa (5); Protein biosynthesis > ribosome biogenesis > small ribosomal subunit (SSU) > SSU proteome > component RPS9 (5); Protein biosynthesis > ribosome biogenesis > small ribosomal subunit (SSU) > SSU proteome > component RPS10 (7); Protein biosynthesis > ribosome biogenesis > small ribosomal subunit (SSU) > SSU proteome > component RPS11 (6); Protein biosynthesis > ribosome biogenesis > small ribosomal subunit (SSU) > SSU proteome > component RPS12 (6); Protein biosynthesis > ribosome biogenesis > small ribosomal subunit (SSU) > SSU proteome > component RPS13 (3); Protein biosynthesis > ribosome biogenesis > small ribosomal subunit (SSU) > SSU proteome > component RPS14 (5); Protein biosynthesis > ribosome biogenesis > small ribosomal subunit (SSU) > SSU proteome > component RPS15 (4); Protein biosynthesis > ribosome biogenesis > small ribosomal subunit (SSU) > SSU proteome > component RPS15a (6); Protein biosynthesis > ribosome biogenesis > small ribosomal subunit (SSU) > SSU proteome > component RPS16 (5); Protein biosynthesis > ribosome biogenesis > small ribosomal subunit (SSU) > SSU proteome > component RPS17 (5); Protein biosynthesis > ribosome biogenesis > small ribosomal subunit (SSU) > SSU proteome > component RPS2 (4); Protein biosynthesis > ribosome biogenesis > small ribosomal subunit (SSU) > SSU proteome > component RPS18 (4); Protein biosynthesis > ribosome biogenesis > small ribosomal subunit (SSU) > SSU proteome > component RPS19 (4); Protein biosynthesis > ribosome biogenesis > small ribosomal subunit (SSU) > SSU proteome > component RPS20 (4); Protein biosynthesis > ribosome biogenesis > small ribosomal subunit (SSU) > SSU proteome > component RPS21 (3); Protein biosynthesis > ribosome biogenesis > small ribosomal subunit (SSU) > SSU proteome > component RPS23 (7); Protein biosynthesis > ribosome biogenesis > small ribosomal subunit (SSU) > SSU proteome > component RPS24 (5); Protein biosynthesis > ribosome biogenesis > small ribosomal subunit (SSU) > SSU proteome > component RPS25 (5); Protein biosynthesis > ribosome biogenesis > small ribosomal subunit (SSU) > SSU proteome > component RPS26 (4); Protein biosynthesis > ribosome biogenesis > small ribosomal subunit (SSU) > SSU proteome > component RPS27 (8); Protein biosynthesis > ribosome biogenesis > small ribosomal subunit (SSU) > SSU proteome > component RPS27a (6); Protein biosynthesis > ribosome biogenesis > small ribosomal subunit (SSU) > SSU proteome > component RPS3 (4); Protein biosynthesis > ribosome biogenesis > small ribosomal subunit (SSU) > SSU proteome > component RPS28 (5); Protein biosynthesis > ribosome biogenesis > small ribosomal subunit (SSU) > SSU proteome > component RPS29 (6); Protein biosynthesis > ribosome biogenesis > small ribosomal subunit (SSU) > SSU proteome > component RPS30 (4); Protein biosynthesis > ribosome biogenesis > small ribosomal subunit (SSU) > SSU proteome > associated component RACK1 (4); Protein biosynthesis > ribosome biogenesis > small ribosomal subunit (SSU) > SSU proteome > component RPS3a (4); Protein biosynthesis > ribosome biogenesis > small ribosomal subunit (SSU) > SSU proteome > component RPS4 (5); Protein biosynthesis > ribosome biogenesis > small ribosomal subunit (SSU) > SSU proteome > component RPS5 (5); Protein biosynthesis > ribosome biogenesis > small ribosomal subunit (SSU) > SSU proteome > component RPS6 (5); Protein biosynthesis > ribosome biogenesis > small ribosomal subunit (SSU) > SSU proteome > component RPS7 (5); Protein biosynthesis > ribosome biogenesis > small ribosomal subunit (SSU) > SSU proteome > component RPS8 (5)
